Multi-process regulation > TOR (Target Of Rapamycin) signalling
Digitaria exilis, MapMan bin assignment (PLAZA 5.0)

Identifier: 27.10
Parent bin: Multi-process regulation
Child terms with annotated genes: Multi-process regulation > TOR (Target Of Rapamycin) signalling > TORC complex (14); Multi-process regulation > TOR (Target Of Rapamycin) signalling > TOR kinase substrates (9); Multi-process regulation > TOR (Target Of Rapamycin) signalling > protein kinase (YAK1) (4)

Multi-process regulation > TOR (Target Of Rapamycin) signalling > TORC complex (14):
- Dexi3A01G0000540
- Dexi3A01G0026460
- Dexi3A01G0026710
- Dexi3B01G0000590
- Dexi3B01G0000620
- Dexi3B01G0027260
- Dexi3B01G0027280
- Dexi8A01G0000610
- Dexi8A01G0014040
- Dexi8B01G0000570
- Dexi8B01G0012820
- Dexi9A01G0013340
- Dexi9B01G0015170
- DexiUA01G0025080

Multi-process regulation > TOR (Target Of Rapamycin) signalling > TOR kinase substrates (9):
Dexi9A01G0042720, Dexi9A01G0036720, Dexi6A01G0002150, Dexi2B01G0035780, Dexi9B01G0035380, Dexi7A01G0010330, Dexi2A01G0036980, Dexi7B01G0011160, Dexi6B01G0001990

Multi-process regulation > TOR (Target Of Rapamycin) signalling > protein kinase (YAK1) (4):
Dexi7B01G0018610, Dexi1A01G0024390, Dexi1B01G0023440, Dexi7A01G0017960
